Purine nucleoside salvage in Amycolatopsis dendrobii

Class: Purine metabolism. Proteins placed by automatic annotation (unreviewed entries).

Member: purine-nucleoside phosphorylase (EC 2.4.2.1). Genes: H4281_31330 (A0A7W3ZDL5)
  a purine 2'-deoxy-D-ribonucleoside + phosphate = a purine nucleobase + 2-deoxy-alpha-D-ribose 1-phosphate [RHEA:36431]
